GMP biosynthesis via salvage pathway in Vreelandella hamiltonii

Class: Purine metabolism. Proteins placed by automatic annotation (unreviewed entries).

Sub-pathway: GMP from guanine
Step 1 of 1: hypoxanthine phosphoribosyltransferase (EC 2.4.2.8); xanthine phosphoribosyltransferase (EC 2.4.2.22). Genes: gpt (GCM10007157_30300, A0A8H9M1W1)
  GMP + diphosphate = guanine + 5-phospho-alpha-D-ribose 1-diphosphate [RHEA:25424]
  IMP + diphosphate = hypoxanthine + 5-phospho-alpha-D-ribose 1-diphosphate [RHEA:17973]
  XMP + diphosphate = xanthine + 5-phospho-alpha-D-ribose 1-diphosphate [RHEA:10800]
